1241982.8 (emmamglass/ProbioticsAndWomensHealth): genome-scale metabolic model of Chryseobacterium nakagawai
File 1241982.8.sbml in the GitHub repository emmamglass/ProbioticsAndWomensHealth.

The model has 1290 reactions, 1395 metabolites and 1225 genes. Metabolites by compartment: cytosol 1347, extracellular 48.
The model file names no subsystems; reactions are grouped by the subsystem or pathway that their identifiers have in BiGG, VMH, KEGG or MetaCyc, so a group may be only a fragment of its pathway.

Subsystems (reactions, genes):
- Reactions with no subsystem: 110, 189
- Purine metabolism: 85, 107
- Pyrimidine metabolism: 72, 69
- Exchange and demand reactions: 49, 0
- Fatty acid biosynthesis: 43, 41
- Transport: 42, 0
- Arginine and proline metabolism: 30, 49
- Glycine, serine and threonine metabolism: 28, 44
- Glycolysis / Gluconeogenesis: 27, 47
- Porphyrin and chlorophyll metabolism: 25, 37
- Cysteine and methionine metabolism: 25, 37
- Ubiquinone and other terpenoid-quinone biosynthesis: 24, 40
- Glycerophospholipid metabolism: 21, 22
- Valine, leucine and isoleucine degradation: 21, 27
- Phenylalanine metabolism: 20, 42
- Metabolism of xenobiotics by cytochrome P450: 20, 8
- Alanine, aspartate and glutamate metabolism: 20, 35
- Phenylalanine, tyrosine and tryptophan biosynthesis: 19, 22
- Nicotinate and nicotinamide metabolism: 18, 24
- Fatty acid elongation: 18, 8
- Pentose phosphate pathway: 17, 27
- Valine, leucine and isoleucine biosynthesis: 17, 13
- Galactose metabolism: 16, 16
- Folate biosynthesis: 16, 17
- Histidine metabolism: 15, 18
- One carbon pool by folate: 14, 17
- Pantothenate and CoA biosynthesis: 14, 18
- Pyruvate metabolism: 14, 30
- Amino sugar and nucleotide sugar metabolism: 14, 24
- Citrate cycle (TCA cycle): 13, 23
- Drug metabolism - other enzymes: 13, 14
- Riboflavin metabolism: 12, 13
- Steroid hormone biosynthesis: 12, 2
- Lipopolysaccharide biosynthesis: 12, 16
- Thiamine metabolism: 11, 23
- Terpenoid backbone biosynthesis: 11, 8
- Lysine biosynthesis: 11, 20
- Chlorocyclohexane and chlorobenzene degradation: 11, 11
- Glycerolipid metabolism: 10, 19
- Tyrosine metabolism: 10, 15
- Vitamin B6 metabolism: 10, 7
- Glutathione metabolism: 9, 25
- Tryptophan metabolism: 9, 14
- Starch and sucrose metabolism: 9, 20
- Limonene and pinene degradation: 9, 14
- Propanoate metabolism: 9, 10
- Benzoate degradation: 8, 20
- Methane metabolism: 8, 10
- Fructose and mannose metabolism: 8, 13
- Fatty Acid Degradation: 8, 25
- Selenocompound metabolism: 8, 37
- Chloroalkane and chloroalkene degradation: 8, 14
- Streptomycin biosynthesis: 7, 15
- Glyoxylate and dicarboxylate metabolism: 7, 18
- Sulfur metabolism: 7, 11
- Biotin metabolism: 7, 9
- Glucosinolate biosynthesis: 7, 3
- beta-Alanine metabolism: 6, 9
- Peptidoglycan biosynthesis: 6, 11
- Caprolactam degradation: 5, 12
- Butanoate metabolism: 5, 4
- Naphthalene degradation: 5, 8
- Inositol phosphate metabolism: 5, 5
- Sphingolipid metabolism: 5, 8
- Geraniol degradation: 5, 5
- Carotenoid biosynthesis: 5, 3
- Ascorbate and aldarate metabolism: 4, 11
- Nitrotoluene degradation: 4, 6
- Drug metabolism - cytochrome P450: 4, 8
- Steroid degradation: 4, 4
- D-Glutamine and D-glutamate metabolism: 4, 5
- Steroid biosynthesis: 4, 3
- Nitrogen metabolism: 4, 8
- Primary bile acid biosynthesis: 4, 1
- Biosynthesis of unsaturated fatty acids: 3, 16
- Cyanoamino acid metabolism: 3, 9
- D-Alanine metabolism: 3, 6
- Pentose and glucuronate interconversions: 3, 7
- Phosphonate and phosphinate metabolism: 3, 4
- Lysine degradation: 3, 3
- Synthesis and degradation of ketone bodies: 3, 4
- dTDP-3-acetamido-alpha-D-fucose biosynthesis: 3, 3
- Styrene degradation: 3, 3
- alpha-Linolenic acid metabolism: 3, 2
- Monoterpenoid biosynthesis: 3, 1
- Carbon fixation in photosynthetic organisms: 2, 4
- Phenylpropanoid biosynthesis: 2, 10
- Aminobenzoate degradation: 2, 2
- Fluorobenzoate degradation: 2, 5
- Toluene degradation: 2, 5
- Ether lipid metabolism: 2, 3
- Butirosin and neomycin biosynthesis: 2, 4
- Polyketide sugar unit biosynthesis: 2, 2
- Taurine and hypotaurine metabolism: 2, 2
- Arachidonic acid metabolism: 2, 3
- Xylene degradation: 2, 1
- capsaicin biosynthesis: 2, 0
- superpathway of cytosolic glycolysis (plants), pyruvate dehydrogenase and TCA cycle: 1, 7
- C5-Branched dibasic acid metabolism: 1, 2
- Biosynthesis of ansamycins: 1, 3
- L-lysine degradation VI: 1, 1
- N-Glycan biosynthesis: 1, 6
- Dioxin degradation: 1, 2
- Polycyclic aromatic hydrocarbon degradation: 1, 2
- fatty acid beta-oxidation II (peroxisome): 1, 5
- molybdenum cofactor biosynthesis: 1, 4
- Penicillin and cephalosporin biosynthesis: 1, 1
- pyruvate fermentation to acetate and lactate I: 1, 7
- Retinol metabolism: 1, 5
- enterobacterial common antigen biosynthesis: 1, 3
- Lipoic acid metabolism: 1, 3
- cyanate degradation: 1, 4
- superpathway of (Kdo)2-lipid A biosynthesis: 1, 2
- Tetracycline biosynthesis: 1, 1
- beta-alanine biosynthesis II: 1, 2
- Kdo transfer to lipid IVA III (Chlamydia): 1, 1
- base-degraded thiamine salvage: 1, 1
- Puromycin biosynthesis: 1, 1
- lactose degradation II: 1, 3
- unsaturated, even numbered fatty acid beta-oxidation: 1, 1
- superpathway of seleno-compound metabolism: 1, 2
- Ethylbenzene degradation: 1, 2
- acetyl-CoA fermentation to butanoate II: 1, 2
- patulin biosynthesis: 1, 1
- Glycosphingolipid biosynthesis - ganglio series: 1, 3
- nylon-6 oligomer degradation: 1, 1
- Biosynthesis of siderophore group nonribosomal peptides: 1, 1
- Biosynthesis of type II polyketide products: 1, 1
- iron reduction and absorption: 1, 0
- nitrogen fixation II (flavodoxin): 1, 0
- nitrite-dependent anaerobic methane oxidation: 1, 0
- assimilatory sulfate reduction II: 1, 0
- 1,3-propanediol biosynthesis (engineered): 1, 0

Biomass reaction Biomass Reaction: 0.4 Protein biosynthesis + 0.15 RNA transcription + 0.05 DNA replication + 0.05 Lipid + 0.2 Cofactor Pool + 20 H2O + 20 ATP => Biomass + 20 ADP + 20 Phosphate